# Pentose and glucuronate interconversions - Pyramidobacter sp. YE332
KEGG pathway pyy00040
Organism: Pyramidobacter sp. YE332 (Prokaryotes > Bacteria > Synergistota > Pyramidobacter)
The steps and any description are KEGG's general ones. This genome's genes are matched to them by orthology.
Class: Metabolism > Carbohydrate metabolism

Reactions
* D-Altronate => 2-Dehydro-3-deoxy-D-gluconate. D-Altronate <=> 2-Dehydro-3-deoxy-D-gluconate + H2O (R01540, EC 4.2.1.7). Catalysed by altronate dehydratase small subunit: RAH42_02635, RAH42_02735, RAH42_02900; altronate dehydratase large subunit: RAH42_02630, RAH42_02740, RAH42_02905.
* D-Ribulose 5-phosphate <=> D-Xylulose 5-phosphate (R01529, EC 5.1.3.1). Catalysed by ribulose-phosphate 3-epimerase: rpe (RAH42_01135).
